Organism: Athelia psychrophila. Proteins placed by automatic annotation (unreviewed entries).

Sub-pathway: L-histidine from 5-phospho-alpha-D-ribose 1-diphosphate
Step 1 of 9: ATP phosphoribosyltransferase (EC 2.4.2.17). Genes: FIBSPDRAFT_922615 (A0A165XS77)
  1-(5-phospho-beta-D-ribosyl)-ATP + diphosphate = 5-phospho-alpha-D-ribose 1-diphosphate + ATP [RHEA:18473]
Step 3 of 9: phosphoribosyl-AMP cyclohydrolase (EC 3.5.4.19); phosphoribosyl-ATP diphosphatase (EC 3.6.1.31); histidinol dehydrogenase (EC 1.1.1.23). Genes: FIBSPDRAFT_848232 (A0A166VR51)
  1-(5-phospho-beta-D-ribosyl)-5'-AMP + H2O = 1-(5-phospho-beta-D-ribosyl)-5-[(5-phospho-beta-D-ribosylamino)methylideneamino]imidazole-4-carboxamide [RHEA:20049]
  1-(5-phospho-beta-D-ribosyl)-ATP + H2O = 1-(5-phospho-beta-D-ribosyl)-5'-AMP + diphosphate + H(+) [RHEA:22828]
  L-histidinol + 2 NAD(+) + H2O = L-histidine + 2 NADH + 3 H(+) [RHEA:20641]
Step 4 of 9: 1-(5-phosphoribosyl)-5-[(5-phosphoribosylamino)methylideneamino]imidazole-4-carboxamide isomerase (EC 5.3.1.16). Genes: FIBSPDRAFT_943988 (A0A166VSU8)
  1-(5-phospho-beta-D-ribosyl)-5-[(5-phospho-beta-D-ribosylamino)methylideneamino]imidazole-4-carboxamide = 5-[(5-phospho-1-deoxy-D-ribulos-1-ylimino)methylamino]-1-(5-phospho-beta-D-ribosyl)imidazole-4-carboxamide [RHEA:15469]
Step 5 of 9: imidazole glycerol-phosphate synthase (EC 4.3.2.10); glutaminase (EC 3.5.1.2). Genes: FIBSPDRAFT_934393 (A0A166FH35)
  5-[(5-phospho-1-deoxy-D-ribulos-1-ylimino)methylamino]-1-(5-phospho-beta-D-ribosyl)imidazole-4-carboxamide + L-glutamine = D-erythro-1-(imidazol-4-yl)glycerol 3-phosphate + 5-amino-1-(5-phospho-beta-D-ribosyl)imidazole-4-carboxamide + L-glutamate + H(+) [RHEA:24793]
  L-glutamine + H2O = L-glutamate + NH4(+) [RHEA:15889]
Step 8 of 9: histidinol-phosphatase (EC 3.1.3.15). Genes: FIBSPDRAFT_831520 (A0A166FEX8)
  L-histidinol phosphate + H2O = L-histidinol + phosphate [RHEA:14465]

Pathway: L-histidine biosynthesis (amino-acid biosynthesis) in Athelia psychrophila.
